# cell wall > precursor synthesis > sugar kinases

Organism: Eucalyptus grandis
Source: MapMan bin assignment (MapMan 3, Phytozome 201)

cell wall > precursor synthesis > sugar kinases > galacturonic acid kinase (2):
LOC104437317 XM_030642726.1

ell wall > precursor synthesis > sugar kinases > arabinose-1-kinase (1):
LOC104437270

cell wall > precursor synthesis > sugar kinases > glucuronic acid kinase (1):
- EUGRSUZ_I01731

Identifier: 10.1.30
Parent bin: cell wall > precursor synthesis
Child terms with annotated genes: cell wall > precursor synthesis > sugar kinases > galacturonic acid kinase (2); ell wall > precursor synthesis > sugar kinases > arabinose-1-kinase (1); cell wall > precursor synthesis > sugar kinases > glucuronic acid kinase (1)
